Organism: Mus musculus (translated from human by orthology)
Evidence: text mining, prediction, high-throughput screens or automatic expansion of pathway diagrams; not curated as such by hand

Text-mined or predicted regulation:
1. Phosphorylation at Ser221 by Mapk7 [NCI-PID; PMID 11544482]; Csnk1a1 [KEA; PMID 17570479]
2. Phosphorylation at Thr348 by Mapk7 [NCI-PID; PMID 11544482]; Egf [BEL-Large-Corpus; PMID 17081983]; Cdk2 [KEA; PMID 17570479]; Gsk3b [KEA; PMID 17570479]
3. Phosphorylation at Ser352 by Mapk7 [NCI-PID; PMID 11544482]; Pdk1 [REACH; PMID 16458888]; Cdk2 [KEA; PMID 17570479]; Gsk3b [KEA; PMID 17570479]; Mapk14 [KEA; PMID 17570479]
4. Phosphorylation at Ser369 by Mapk7 [NCI-PID; PMID 11544482]; Rps6ka3 [Reactome]; Rps6ka2 [Reactome]; Rps6ka6 [Reactome]
5. Phosphorylation at Thr562 by Mapk7 [NCI-PID; PMID 11544482]
6. Phosphorylation at Ser721 by Mapk7 [NCI-PID; PMID 11544482]; Prkacb [KEA; PMID 17570479]
7. Phosphorylation at Thr722 by [this gene product] [Reactome]; Rps6ka3 [Reactome]; Rps6ka2 [Reactome]; Rps6ka6 [Reactome]

Target: Rps6ka1
Identifier: P18653
Protein name: Ribosomal protein S6 kinase alpha-1